Anaeromyxobacter oryzae Red232

Carbohydrate-active enzymes of this genome, by CAZy family (locus or protein name [GenBank protein]).
Taxonomy ID: 2918170
Lineage: cellular organisms; Bacteria; Pseudomonadati; Myxococcota; Myxococcia; Myxococcales; Cystobacterineae; Anaeromyxobacteraceae; Anaeromyxobacter
Glycoside Hydrolases (GH) in 53 proteins; GlycosylTransferases (GT) in 67 proteins; Polysaccharide Lyases (PL) in 2 proteins; Carbohydrate Esterases (CE) in 3 proteins; Carbohydrate-Binding Modules (CBM) in 16 proteins

GH3 (1): AMOR_24020 [BDG03406.1]
GH8+GT2 (1): AMOR_00090 [BDG01013.1]
GH13 (10): AMOR_03820 [BDG01386.1]; AMOR_03090 [BDG01313.1]; AMOR_22330 [BDG03237.1]; AMOR_22350 [BDG03239.1]; AMOR_28780 [BDG03882.1]; AMOR_41510 [BDG05155.1]; AMOR_43590 [BDG05363.1]; AMOR_46270 [BDG05631.1]; AMOR_22430 [BDG03247.1]; AMOR_09300 [BDG01934.1]
GH15 (1): AMOR_18580 [BDG02862.1]
GH16 (1): AMOR_24200 [BDG03424.1]
GH23 (6): AMOR_57270 [BDG06731.1]; AMOR_00080 [BDG01012.1]; AMOR_17120 [BDG02716.1]; AMOR_54510 [BDG06455.1]; AMOR_52050 [BDG06209.1]; AMOR_14360 [BDG02440.1]
GH25 (1): AMOR_21490 [BDG03153.1]
GH57 (3): AMOR_00230 [BDG01027.1]; AMOR_26620 [BDG03666.1]; AMOR_10640 [BDG02068.1]
GH77 (3): AMOR_02990 [BDG01303.1]; AMOR_43620 [BDG05366.1]; AMOR_28790 (MalQ) [BDG03883.1]
GH102 (1): AMOR_25700 [BDG03574.1]
GH123 (4): AMOR_07180 [BDG01722.1]; AMOR_42710 [BDG05275.1]; AMOR_42690 [BDG05273.1]; AMOR_53190 [BDG06323.1]
GH133 (1): AMOR_16240 [BDG02628.1]
GH171 (1): AMOR_06420 (YbbC) [BDG01646.1]
GH176 (2): AMOR_49130 [BDG05917.1]; AMOR_42090 [BDG05213.1]
GHnc (3): AMOR_09380 [BDG01942.1]; AMOR_37650 [BDG04769.1]; AMOR_50680 [BDG06072.1]
GHnc+GH13 (1): AMOR_03000 (GlgE) (fragment) [BDG01304.1]
GT1 (1): AMOR_27870 [BDG03791.1]
GT2 (17): AMOR_56570 [BDG06661.1]; AMOR_07020 [BDG01706.1]; AMOR_24150 [BDG03419.1]; AMOR_26880 [BDG03692.1]; AMOR_27360 [BDG03740.1]; AMOR_50420 [BDG06046.1]; AMOR_34060 [BDG04410.1]; AMOR_48130 [BDG05817.1]; AMOR_24470 [BDG03451.1]; AMOR_45450 (PgaC) [BDG05549.1]; AMOR_20760 [BDG03080.1]; AMOR_36170 [BDG04621.1]; AMOR_45700 [BDG05574.1]; AMOR_36290 [BDG04633.1]; AMOR_48160 [BDG05820.1]; AMOR_48140 [BDG05818.1]; AMOR_33220 [BDG04326.1]
GT4 (20): AMOR_03100 [BDG01314.1]; AMOR_07070 [BDG01711.1]; AMOR_06500 (Pima_1) [BDG01654.1]; AMOR_29090 [BDG03913.1]; AMOR_48190 [BDG05823.1]; AMOR_53210 [BDG06325.1]; AMOR_45220 [BDG05526.1]; AMOR_31390 [BDG04143.1]; AMOR_50200 [BDG06024.1]; AMOR_24310 (fragment) [BDG03435.1]; AMOR_12990 [BDG02303.1]; AMOR_10780 (fragment) [BDG02082.1]; AMOR_24320 [BDG03436.1]; AMOR_36220 [BDG04626.1]; AMOR_49120 [BDG05916.1]; AMOR_53170 [BDG06321.1]; AMOR_12870 [BDG02291.1]; AMOR_22550 (Pima_2) [BDG03259.1]; AMOR_30160 [BDG04020.1]; AMOR_12970 [BDG02301.1]
GT5 (1): AMOR_26660 (Glga2) [BDG03670.1]
GT9 (1): AMOR_50500 [BDG06054.1]
GT19 (1): AMOR_50410 (LpxB) [BDG06045.1]
GT20 (3): AMOR_26030 [BDG03607.1]; AMOR_13070 (Otsa_1) [BDG02311.1]; AMOR_52990 (Otsa_2) [BDG06303.1]
GT21 (1): AMOR_12230 (HpnI) [BDG02227.1]
GT25 (1): AMOR_24170 (fragment) [BDG03421.1]
GT26 (2): AMOR_36390 [BDG04643.1]; AMOR_36340 (TagA) [BDG04638.1]
GT28 (1): AMOR_16840 (MurG) [BDG02688.1]
GT30 (1): AMOR_50490 (KdtA) [BDG06053.1]
GT35 (2): AMOR_02190 (fragment) [BDG01223.1]; AMOR_35450 [BDG04549.1]
GT51 (5): AMOR_57750 [BDG06779.1]; AMOR_25750 (MrcA) [BDG03579.1]; AMOR_21940 [BDG03198.1]; AMOR_39080 [BDG04912.1]; AMOR_51320 [BDG06136.1]
GT81 (1): AMOR_43640 [BDG05368.1]
GT84+GH189+GH94 (1): AMOR_41040 [BDG05108.1]
GT105 (1): AMOR_58440 [BDG06848.1]
GT119 (2): AMOR_07520 (RodA) [BDG01756.1]; AMOR_16830 (FtsW) [BDG02687.1]
GT121 (1): AMOR_24380 [BDG03442.1]
GTnc (3): AMOR_42050 [BDG05209.1]; AMOR_28310 [BDG03835.1]; AMOR_29160 [BDG03920.1]
PLnc (2): AMOR_07200 [BDG01724.1]; AMOR_05300 [BDG01534.1]
CE4 (1): AMOR_06490 [BDG01653.1]
CE4+GH153 (1): AMOR_45440 (PgaB) [BDG05548.1]
CE11 (1): AMOR_36950 (LpxC) [BDG04699.1]
CBM34+GH13+CBM20 (1): AMOR_14300 [BDG02434.1]
CBM41 (1): AMOR_22360 [BDG03240.1]
CBM48 (2): AMOR_16430 [BDG02647.1]; AMOR_16410 [BDG02645.1]
CBM48+GH13 (8): AMOR_04590 (Glgx_1) [BDG01463.1]; AMOR_03010 [BDG01305.1]; AMOR_16250 [BDG02629.1]; AMOR_10860 [BDG02090.1]; AMOR_42670 [BDG05271.1]; AMOR_19320 (Glgx_2) [BDG02936.1]; AMOR_15830 (TreZ) [BDG02587.1]; AMOR_25900 (GlgB) [BDG03594.1]
CBM50 (3): AMOR_44340 [BDG05438.1]; AMOR_34110 [BDG04415.1]; AMOR_49220 [BDG05926.1]